Ether lipid metabolism in Klebsiella africana
Subsystem of 2489010.4 (emmamglass/ProbioticsAndWomensHealth), a genome-scale metabolic model of Klebsiella africana. It holds 3 reactions and 2 genes.
The model file names no subsystems; reactions are grouped by the subsystem or pathway that their identifiers have in BiGG, VMH, KEGG or MetaCyc, so a group may be only a fragment of its pathway.
The model names genes by KEGG entries, such as kqu:AVR78_05435. These are probably homologs, not this organism's own genes.

- 1-Radyl-2-acyl-sn-glycero-3-phosphocholine + H2O ⇌ 1-Alkyl-sn-glycero-3-phosphocholine + Carboxylic acid + H+ in the cytosol. Plasmanylcholine 2-acylhydrolase (EC 3.1.1.4), encoded by kqu:AVR78_05435.
- Plasmenylethanolamine + H2O ⇌ 1-Alkenylglycerophosphoethanolamine + Carboxylic acid + H+ in the cytosol. Plasmenylethanolamine 2-acylhydrolase (EC 3.1.1.4), encoded by kqu:AVR78_05435.
- H2O + Plasmenylethanolamine ⇌ 2-Acyl-1-(1-alkenyl)-sn-glycero-3-phosphate + H+ + Aminoethanol in the cytosol. R07385 (EC 3.1.4.4), encoded by bsym:CIT39_14500.

Genes: kqu:AVR78_05435, bsym:CIT39_14500